Purine and Pyrimidine Biosynthesis in Algoriphagus aquimarinus DSM 23399
Subsystem of EMBL GEMs Algoriphagus aquimarinus DSM 23399, a genome-scale metabolic model of Algoriphagus aquimarinus DSM 23399. It holds 23 reactions and 21 genes.
The model file names no subsystems; reactions are grouped by the subsystem or pathway that their identifiers have in BiGG, VMH, KEGG or MetaCyc, so a group may be only a fragment of its pathway.

1. Adenylosuccinate synthase (ADSS), EC 6.3.4.4
   L-Aspartate + GTP + IMP -> N6-(1,2-Dicarboxyethyl)-AMP + GDP + 2 H+ + Phosphate  (cytosol)
   Genes: WP_092901303.1

2. Adenylsuccinate lyase (ADSL1r), EC 4.3.2.2
   N6-(1,2-Dicarboxyethyl)-AMP <-> AMP + Fumarate  (cytosol)
   Genes: WP_092896386.1

3. Adenylosuccinate lyase (ADSL2r), EC 4.3.2.2
   (S)-2-[5-Amino-1-(5-phospho-D-ribosyl)imidazole-4-carboxamido]succinate <-> 5-Amino-1-(5-Phospho-D-ribosyl)imidazole-4-carboxamide + Fumarate  (cytosol)
   Genes: WP_092896386.1

4. Phosphoribosylaminoimidazolecarboxamide formyltransferase (AICART), EC 2.1.2.3
   10-Formyltetrahydrofolate + 5-Amino-1-(5-Phospho-D-ribosyl)imidazole-4-carboxamide <-> 5-Formamido-1-(5-phospho-D-ribosyl)imidazole-4-carboxamide + 5,6,7,8-Tetrahydrofolate  (cytosol)
   Genes: WP_092896882.1

5. IMP cyclohydrolase (IMPC), EC 3.5.4.10
   H2O + IMP <-> 5-Formamido-1-(5-phospho-D-ribosyl)imidazole-4-carboxamide  (cytosol)
   Genes: WP_092896882.1

6. Phosphoribosylglycinamide formyltransferase (GARFT), EC 2.1.2.2
   10-Formyltetrahydrofolate + N1-(5-Phospho-D-ribosyl)glycinamide <-> N2-Formyl-N1-(5-phospho-D-ribosyl)glycinamide + H+ + 5,6,7,8-Tetrahydrofolate  (cytosol)
   Genes: WP_092899824.1

7. Phosphoribosylformylglycinamidine synthase (PRFGS), EC 6.3.5.3
   ATP + N2-Formyl-N1-(5-phospho-D-ribosyl)glycinamide + L-Glutamine + H2O -> ADP + 2-(Formamido)-N1-(5-phospho-D-ribosyl)acetamidine + L-Glutamate + H+ + Phosphate  (cytosol)
   Genes: WP_092900117.1

8. Phosphoribosylaminoimidazole synthase (PRAIS), EC 6.3.3.1
   ATP + 2-(Formamido)-N1-(5-phospho-D-ribosyl)acetamidine -> ADP + 5-amino-1-(5-phospho-D-ribosyl)imidazole + 2 H+ + Phosphate  (cytosol)
   Genes: WP_092894823.1

9. Aspartate carbamoyltransferase (ASPCT), EC 2.1.3.2
   L-Aspartate + Carbamoyl phosphate -> N-Carbamoyl-L-aspartate + H+ + Phosphate  (cytosol)
   Genes: WP_092901467.1

10. Dihydroorotase (DHORTS), EC 3.5.2.3
   (S)-Dihydroorotate + H2O <-> N-Carbamoyl-L-aspartate + H+  (cytosol)
   Genes: WP_092894700.1 or WP_092902118.1

11. CTP synthase (glutamine) (CTPS2), EC 6.3.4.2
   ATP + L-Glutamine + H2O + UTP -> ADP + CTP + L-Glutamate + 2 H+ + Phosphate  (cytosol)
   Genes: WP_092898583.1

12. Dihydoorotic acid dehydrogenase (quinone8) (DHORD2)
   (S)-Dihydroorotate + Ubiquinone-8 -> Orotate + Ubiquinol-8  (cytosol)
   Genes: WP_092894718.1

13. Orotate phosphoribosyltransferase (ORPT), EC 2.4.2.10
   Orotidine 5'-phosphate + Diphosphate <-> Orotate + 5-Phospho-alpha-D-ribose 1-diphosphate  (cytosol)
   Genes: WP_092897479.1

14. Glutamine phosphoribosyldiphosphate amidotransferase (GLUPRT), EC 2.4.2.14
   L-Glutamine + H2O + 5-Phospho-alpha-D-ribose 1-diphosphate -> L-Glutamate + Diphosphate + 5-Phospho-beta-D-ribosylamine  (cytosol)
   Genes: WP_092896769.1

15. Phosphoribosylglycinamide synthase (PRAGSr), EC 6.3.4.13
   ATP + Glycine + 5-Phospho-beta-D-ribosylamine <-> ADP + N1-(5-Phospho-D-ribosyl)glycinamide + H+ + Phosphate  (cytosol)
   Genes: WP_092896711.1

16. Dihydroorotic acid (menaquinone-8) (DHORD5)
   (S)-Dihydroorotate + Menaquinone 8 -> Menaquinol 8 + Orotate  (cytosol)
   Genes: WP_092894718.1

17. Dihydoorotic acid dehydrogenase  irreversible (DHORDi), EC 1.3.99.11
   (S)-Dihydroorotate + O2 -> Hydrogen peroxide + Orotate  (cytosol)
   Genes: WP_092894718.1

18. IMP dehydrogenase (IMPD), EC 1.1.1.205
   H2O + IMP + NAD+ -> H+ + NADH + Xanthosine 5'-phosphate  (cytosol)
   Genes: WP_092895430.1 or WP_092896486.1 or WP_092899602.1

19. GMP synthase (GMPS), EC 6.3.5.2
   ATP + Ammonium + Xanthosine 5'-phosphate -> AMP + GMP + 2 H+ + Diphosphate  (cytosol)
   Genes: WP_092898378.1

20. Guanylate kinase  GMPdATP (GK2), EC 2.7.4.8
   DATP + GMP <-> DADP + GDP  (cytosol)
   Genes: WP_092894668.1

21. GMP synthase (GMPS2), EC 6.3.5.2
   ATP + L-Glutamine + H2O + Xanthosine 5'-phosphate -> AMP + L-Glutamate + GMP + 2 H+ + Diphosphate  (cytosol)
   Genes: WP_092898378.1

22. Orotidine-5'-phosphate decarboxylase (OMPDC), EC 4.1.1.23
   H+ + Orotidine 5'-phosphate -> CO2 + UMP  (cytosol)
   Genes: WP_092894170.1

23. Phosphoribosylaminoimidazolesuccinocarboxamide synthase (PRASCSi), EC 6.3.2.6
   5-amino-1-(5-phospho-D-ribosyl)imidazole-4-carboxylate + L-Aspartate + ATP -> (S)-2-[5-Amino-1-(5-phospho-D-ribosyl)imidazole-4-carboxamido]succinate + ADP + H+ + Phosphate  (cytosol)
   Genes: WP_092897746.1

Genes: WP_092896386.1, WP_092901303.1, WP_092896882.1, WP_092901467.1, WP_092898583.1, WP_092894718.1, WP_092894700.1, WP_092902118.1, WP_092899824.1, WP_092894668.1, WP_092896769.1, WP_092898378.1, WP_092895430.1, WP_092896486.1, WP_092899602.1, WP_092894170.1, WP_092897479.1, WP_092896711.1, WP_092894823.1, WP_092897746.1, WP_092900117.1